FAD biosynthesis in Coptis chinensis

Class: Cofactor biosynthesis. Proteins placed by automatic annotation (unreviewed entries).

Other members. Genes: IFM89_009843 (A0A835I1R0)
